A KEGG organism pathway
Organism: Providencia huaxiensis (Prokaryotes > Bacteria > Enterobacteria > Providencia)
Projected from a reference pathway through KEGG orthologs, so not all of it need apply to this organism.

Reaction sequence 1
1) Phosphoenolpyruvate + D-Erythrose 4-phosphate => 2-Dehydro-3-deoxy-D-arabino-heptonate 7-phosphate. Phosphoenolpyruvate + D-Erythrose 4-phosphate + H2O <=> 2-Dehydro-3-deoxy-D-arabino-heptonate 7-phosphate + Orthophosphate (R01826, EC 2.5.1.54). Catalysed by 3-deoxy-7-phosphoheptulonate synthase: CYG50_07500, aroG (CYG50_10210), CYG50_10805.
2) 2-Dehydro-3-deoxy-D-arabino-heptonate 7-phosphate => 3-Dehydroquinate. 2-Dehydro-3-deoxy-D-arabino-heptonate 7-phosphate <=> 3-Dehydroquinate + Orthophosphate (R03083, EC 4.2.3.4). Catalysed by 3-dehydroquinate synthase: aroB (CYG50_15690).
3) 3-Dehydroquinate <=> 3-Dehydroshikimate. 3-Dehydroquinate <=> 3-Dehydroshikimate + H2O (R03084, EC 4.2.1.10). Catalysed by 3-dehydroquinate dehydratase II: aroQ (CYG50_22940).
4) 3-Dehydroshikimate <=> Shikimate. Shikimate + NADP+ <=> 3-Dehydroshikimate + NADPH + H+ (R02413, EC 1.1.1.25). Catalysed by shikimate dehydrogenase: aroE (CYG50_17510).
5) Shikimate => Shikimate 3-phosphate. ATP + Shikimate <=> ADP + Shikimate 3-phosphate (R02412, EC 2.7.1.71). Catalysed by shikimate kinase: aroL (CYG50_10910), aroK (CYG50_15685).
6) Shikimate 3-phosphate <=> 5-O-(1-Carboxyvinyl)-3-phosphoshikimate. Phosphoenolpyruvate + Shikimate 3-phosphate <=> Orthophosphate + 5-O-(1-Carboxyvinyl)-3-phosphoshikimate (R03460, EC 2.5.1.19). Catalysed by 3-phosphoshikimate 1-carboxyvinyltransferase: aroA (CYG50_09425).
7) 5-O-(1-Carboxyvinyl)-3-phosphoshikimate => Chorismate. 5-O-(1-Carboxyvinyl)-3-phosphoshikimate <=> Chorismate + Orthophosphate (R01714, EC 4.2.3.5). Catalysed by chorismate synthase: aroC (CYG50_02480).

Reaction sequence 2
1) Chorismate => Anthranilate. Chorismate + Ammonia <=> Anthranilate + Pyruvate + H2O (R00985, EC 4.1.3.27). Catalysed by anthranilate synthase component I: CYG50_04860; anthranilate synthase component II: CYG50_04855. Alternatively: Chorismate + L-Glutamine <=> Anthranilate + Pyruvate + L-Glutamate (R00986, EC 4.1.3.27). Catalysed by anthranilate synthase component I: CYG50_04860; anthranilate synthase component II: CYG50_04855.
2) Anthranilate <=> N-(5-Phospho-D-ribosyl)anthranilate. N-(5-Phospho-D-ribosyl)anthranilate + Diphosphate <=> Anthranilate + 5-Phospho-alpha-D-ribose 1-diphosphate (R01073, EC 2.4.2.18). Catalysed by anthranilate phosphoribosyltransferase: trpD (CYG50_04850).
3) N-(5-Phospho-D-ribosyl)anthranilate <=> 1-(2-Carboxyphenylamino)-1-deoxy-D-ribulose 5-phosphate (R03509, EC 5.3.1.24). Catalysed by indole-3-glycerol phosphate synthase / phosphoribosylanthranilate isomerase: trpCF (CYG50_04845).
4) 1-(2-Carboxyphenylamino)-1-deoxy-D-ribulose 5-phosphate <=> Indoleglycerol phosphate. 1-(2-Carboxyphenylamino)-1-deoxy-D-ribulose 5-phosphate <=> Indoleglycerol phosphate + CO2 + H2O (R03508, EC 4.1.1.48). Catalysed by indole-3-glycerol phosphate synthase / phosphoribosylanthranilate isomerase: trpCF.
5) Indoleglycerol phosphate <=> L-Tryptophan. L-Serine + Indoleglycerol phosphate <=> L-Tryptophan + D-Glyceraldehyde 3-phosphate + H2O (R02722, EC 4.2.1.20). Catalysed by tryptophan synthase alpha chain: trpA (CYG50_04835); tryptophan synthase beta chain: trpB (CYG50_04840).

Reaction sequence 3
1) Chorismate <=> Prephenate (R01715, EC 5.4.99.5). Catalysed by chorismate mutase / prephenate dehydratase: pheA (CYG50_10790); chorismate mutase / prephenate dehydrogenase: tyrA (CYG50_10800).
2) Prephenate => Phenylpyruvate. Prephenate <=> Phenylpyruvate + H2O + CO2 (R01373, EC 4.2.1.51). Catalysed by chorismate mutase / prephenate dehydratase: pheA.
3) Phenylpyruvate <=> L-Phenylalanine. L-Phenylalanine + 2-Oxoglutarate <=> Phenylpyruvate + L-Glutamate (R00694, EC 2.6.1.1, 2.6.1.57, 2.6.1.9). Catalysed by aspartate aminotransferase: CYG50_09325; histidinol-phosphate aminotransferase: CYG50_03755, hisC (CYG50_09770); aromatic-amino-acid transaminase: CYG50_13365.

Reaction sequence 4
1) Chorismate <=> Prephenate. Reaction R01715 (pheA, tyrA), as in step 1 of reaction sequence 3.
2) Prephenate <=> 3-(4-Hydroxyphenyl)pyruvate. Prephenate + NAD+ <=> 3-(4-Hydroxyphenyl)pyruvate + CO2 + NADH + H+ (R01728, EC 1.3.1.12). Catalysed by chorismate mutase / prephenate dehydrogenase: tyrA.
3) 3-(4-Hydroxyphenyl)pyruvate <=> L-Tyrosine. L-Tyrosine + 2-Oxoglutarate <=> 3-(4-Hydroxyphenyl)pyruvate + L-Glutamate (R00734, EC 2.6.1.1, 2.6.1.57, 2.6.1.9). Catalysed by aspartate aminotransferase: CYG50_09325; histidinol-phosphate aminotransferase: CYG50_03755, hisC; aromatic-amino-acid transaminase: CYG50_13365.

Further reactions
- Prephenate => L-Arogenate. Oxaloacetate + L-Arogenate <=> L-Aspartate + Prephenate (R01731, EC 2.6.1.57). Catalysed by aromatic-amino-acid transaminase: CYG50_13365.
- L-Arogenate => L-Phenylalanine. L-Arogenate <=> L-Phenylalanine + H2O + CO2 (R00691, EC 4.2.1.51). Catalysed by chorismate mutase / prephenate dehydratase: pheA.
- Indoleglycerol phosphate <=> Indole. Indoleglycerol phosphate <=> Indole + D-Glyceraldehyde 3-phosphate (R02340, EC 4.2.1.20). Catalysed by tryptophan synthase alpha chain: trpA; tryptophan synthase beta chain: trpB.
- Indole => L-Tryptophan. L-Serine + Indole <=> L-Tryptophan + H2O (R00674, EC 4.2.1.20). Catalysed by tryptophan synthase alpha chain: trpA; tryptophan synthase beta chain: trpB.

The pathway described above: Phenylalanine, tyrosine and tryptophan biosynthesis - Providencia huaxiensis
KEGG pathway prq00400
Class: Metabolism > Amino acid metabolism

Modules complete in this genome
- Shikimate pathway, phosphoenolpyruvate + erythrose-4P => chorismate (M00022)
- Tryptophan biosynthesis, chorismate => tryptophan (M00023)
- Phenylalanine biosynthesis, chorismate => phenylpyruvate => phenylalanine (M00024)
- Tyrosine biosynthesis, chorismate => HPP => tyrosine (M00025)
